Coenzyme metabolism > biotin biosynthesis > biotin:protein ligase
Oropetium thomaeum, MapMan bin assignment (PLAZA 5.0)

Identifier: 7.6.4
Parent bin: Coenzyme metabolism > biotin biosynthesis

Genes assigned to this bin (1):
- Ot_Chr1_g14423
